# Arginine biosynthesis - Ogataea parapolymorpha
KEGG pathway opa00220
Organism: Ogataea parapolymorpha (Eukaryotes > Fungi > Ascomycetes > Pichiomycetes)
Genes are placed on KEGG's reference pathway by orthology. The organism may not use every step.
Class: Metabolism > Amino acid metabolism

Ornithine biosynthesis, glutamate => ornithine (module M00028, complete in this genome)
1. L-Glutamate => N-Acetyl-L-glutamate. Acetyl-CoA + L-Glutamate <=> CoA + N-Acetyl-L-glutamate (R00259, EC 2.3.1.1). Catalysed by amino-acid N-acetyltransferase: HPODL_00487; glutamate N-acetyltransferase / amino-acid N-acetyltransferase: HPODL_03918.
2. N-Acetyl-L-glutamate => N-Acetyl-L-glutamate 5-phosphate. ATP + N-Acetyl-L-glutamate <=> ADP + N-Acetyl-L-glutamate 5-phosphate (R02649, EC 2.7.2.8). Catalysed by N-acetyl-gamma-glutamyl-phosphate reductase / acetylglutamate kinase: HPODL_03624.
3. N-Acetyl-L-glutamate 5-phosphate => N-Acetyl-L-glutamate 5-semialdehyde. N-Acetyl-L-glutamate 5-semialdehyde + Orthophosphate + NADP+ <=> N-Acetyl-L-glutamate 5-phosphate + NADPH + H+ (R03443, EC 1.2.1.38). Catalysed by N-acetyl-gamma-glutamyl-phosphate reductase / acetylglutamate kinase: HPODL_03624.
4. N-Acetyl-L-glutamate 5-semialdehyde => N-Acetylornithine. N-Acetylornithine + 2-Oxoglutarate <=> N-Acetyl-L-glutamate 5-semialdehyde + L-Glutamate (R02283, EC 2.6.1.11). Catalysed by acetylornithine aminotransferase: HPODL_01399.
5. N-Acetylornithine => L-Ornithine. N-Acetylornithine + H2O <=> Acetate + L-Ornithine (R00669, EC 3.5.1.16). Catalysed by acetylornithine deacetylase: HPODL_01005, HPODL_02380. Alternatively: N-Acetylornithine + L-Glutamate <=> L-Ornithine + N-Acetyl-L-glutamate (R02282, EC 2.3.1.35). Catalysed by glutamate N-acetyltransferase / amino-acid N-acetyltransferase: HPODL_03918.

Arginine biosynthesis, ornithine => arginine (module M00844, complete in this genome)
1. Carbamoyl phosphate + L-Ornithine => L-Citrulline. Carbamoyl phosphate + L-Ornithine <=> Orthophosphate + L-Citrulline (R01398, EC 2.1.3.3). Catalysed by ornithine carbamoyltransferase: HPODL_04635.
2. L-Citrulline + L-Aspartate => N-(L-Arginino)succinate. ATP + L-Citrulline + L-Aspartate <=> AMP + Diphosphate + N-(L-Arginino)succinate (R01954, EC 6.3.4.5). Catalysed by argininosuccinate synthase: HPODL_03277.
3. N-(L-Arginino)succinate => L-Arginine + Fumarate. N-(L-Arginino)succinate <=> Fumarate + L-Arginine (R01086, EC 4.3.2.1). Catalysed by argininosuccinate lyase: HPODL_04896.

Ornithine-ammonia cycle (module M00978, partly present)
1. Ammonia => L-Glutamine. ATP + L-Glutamate + Ammonia <=> ADP + Orthophosphate + L-Glutamine (R00253, EC 6.3.1.2). Catalysed by glutamine synthetase: HPODL_02650.
2. L-Glutamine => Carbamoyl phosphate. 2 ATP + L-Glutamine + HCO3- + H2O <=> 2 ADP + Orthophosphate + L-Glutamate + Carbamoyl phosphate (R00575, EC 6.3.5.5). Catalysed by carbamoyl-phosphate synthase large subunit: HPODL_02867; carbamoyl-phosphate synthase small subunit: HPODL_04943; carbamoyl-phosphate synthase / aspartate carbamoyltransferase: HPODL_00057.
3. Carbamoyl phosphate => L-Citrulline. Reaction R01398 (HPODL_04635), as in step 1 of module M00844.
4. L-Citrulline => N-(L-Arginino)succinate. Reaction R01954 (HPODL_03277), as in step 2 of module M00844.
5. N-(L-Arginino)succinate => L-Arginine. Reaction R01086 (HPODL_04896), as in step 3 of module M00844.
6. L-Arginine => CO2 + Ammonia. Reaction R13308. No gene is listed for this step.

Further reactions
* N-Acetyl-L-citrulline => L-Citrulline. N-Acetyl-L-citrulline + H2O <=> Acetate + L-Citrulline (R09107, EC 3.5.1.16). Catalysed by acetylornithine deacetylase: HPODL_01005, HPODL_02380.
* L-Arginine => L-Ornithine + Urea. L-Arginine + H2O <=> L-Ornithine + Urea (R00551, EC 3.5.3.1). Catalysed by arginase: HPODL_00383.
* L-Glutamate <=> Ammonia. L-Glutamate + NAD+ + H2O <=> 2-Oxoglutarate + Ammonia + NADH + H+ (R00243, EC 1.4.1.2). Catalysed by glutamate dehydrogenase: HPODL_03867.
* L-Glutamate <=> Ammonia. L-Glutamate + NADP+ + H2O <=> 2-Oxoglutarate + Ammonia + NADPH + H+ (R00248, EC 1.4.1.4). Catalysed by glutamate dehydrogenase (NADP+): HPODL_01115.
* L-Glutamine => Ammonia. L-Glutamine + H2O <=> L-Glutamate + Ammonia (R00256, EC 6.3.5.5). Catalysed by carbamoyl-phosphate synthase large subunit: HPODL_02867; carbamoyl-phosphate synthase small subunit: HPODL_04943; carbamoyl-phosphate synthase / aspartate carbamoyltransferase: HPODL_00057.
* Urea <=> Urea-1-carboxylate. ATP + Urea + HCO3- <=> ADP + Orthophosphate + Urea-1-carboxylate (R00774, EC 6.3.4.6). Catalysed by urea/guanidine carboxylase: HPODL_01974; urea carboxylase / allophanate hydrolase: HPODL_01823.
* Urea-1-carboxylate => CO2. Urea-1-carboxylate + H2O <=> 2 CO2 + 2 Ammonia (R00005, EC 3.5.1.54). Catalysed by urea carboxylase / allophanate hydrolase: HPODL_01823.
* 2-Oxoglutarate => L-Glutamate. L-Alanine + 2-Oxoglutarate <=> Pyruvate + L-Glutamate (R00258, EC 2.6.1.2). Catalysed by alanine transaminase: HPODL_03300.
* 2-Oxoglutarate => L-Glutamate. L-Aspartate + 2-Oxoglutarate <=> Oxaloacetate + L-Glutamate (R00355, EC 2.6.1.1). Catalysed by aspartate aminotransferase, cytoplasmic: HPODL_02844; aspartate aminotransferase, mitochondrial: HPODL_01819.

Modules complete in this genome
* Ornithine biosynthesis, glutamate => ornithine (M00028)
* Arginine biosynthesis, ornithine => arginine (M00844)
